IMP biosynthesis via salvage pathway in Drosophila navojoa

Class: Purine metabolism. Proteins placed by automatic annotation (unreviewed entries).

Other members. Genes: AWZ03_013793 (A0A484ATU7)
